# Nucleotide metabolism > pyrimidines > de novo biosynthesis > aspartate transcarbamoylase

Organism: Solanum lycopersicum
Source: MapMan bin assignment (PLAZA 5.0)

Genes assigned to this bin (1):
- pyrB (aspartate carbamoyltransferase)

Identifier: 6.2.1.2
Parent bin: Nucleotide metabolism > pyrimidines > de novo biosynthesis
